MapMan bin: amino acid metabolism > degradation > branched chain group > shared;amino acid metabolism > synthesis > central amino acid metabolism > alanine
Species: Chlamydomonas reinhardtii
Database: MapMan bin assignment (MapMan 3, JGI v5.5)
Parent bin: amino acid metabolism > degradation > branched chain group > shared;amino acid metabolism > synthesis > central amino acid metabolism
Child terms with annotated genes: amino acid metabolism > degradation > branched chain group > shared;amino acid metabolism > synthesis > central amino acid metabolism > alanine > alanine-glyoxylate aminotransferase (2)

amino acid metabolism > degradation > branched chain group > shared;amino acid metabolism > synthesis > central amino acid metabolism > alanine > alanine-glyoxylate aminotransferase (2):
CHLRE_03g182800v5 CHLRE_16g650650v5
